A KEGG organism pathway
Organism: Dellaglioa kimchii (Prokaryotes > Bacteria > Bacilli > Dellaglioa)
Genes are placed on KEGG's reference pathway by orthology. The organism may not use every step.
Only part of this genome's gene assignments is listed here.

Genes:
ligA (ACE83Q_07415): DNA ligase (NAD+) [K01972; EC 6.5.1.2]
polA (ACE83Q_03265): DNA polymerase I [K02335; EC 2.7.7.7]
mutY (ACE83Q_00230): A/G-specific adenine glycosylase [K03575; EC 3.2.2.31]
recJ (ACE83Q_01795): single-stranded-DNA-specific exonuclease [K07462; EC 3.1.-.-]
mutM (ACE83Q_03260): formamidopyrimidine-DNA glycosylase [K10563; EC 3.2.2.23, 4.2.99.18]

This pathway is Base excision repair - Dellaglioa kimchii.
KEGG pathway dki03410
Class: Genetic Information Processing > Replication and repair

Base excision repair (BER) is the predominant DNA damage repair pathway for the processing of small base lesions, derived from oxidation and alkylation damages. BER is normally defined as DNA repair initiated by lesion-specific DNA glycosylases and completed by either of the two sub-pathways: short-patch BER where only one nucleotide is replaced and long-patch BER where 2-13 nucleotides are replaced. Each sub-pathway of BER relies on the formation of protein complexes that assemble at the site of the DNA lesion and facilitate repair in a coordinated fashion. This process of complex formation appears to provide an increase in specificity and efficiency to the BER pathway, thereby facilitating the maintenance of genome integrity by preventing the accumulation of highly toxic repair intermediates.
